Cell Envelope Biosynthesis in Actinoplanes friuliensis DSM 7358
Subsystem of EMBL GEMs Actinoplanes friuliensis DSM 7358, a genome-scale metabolic model of Actinoplanes friuliensis DSM 7358. It holds 95 reactions and 51 genes.
The model file names no subsystems; reactions are grouped by the subsystem or pathway that their identifiers have in BiGG, VMH, KEGG or MetaCyc, so a group may be only a fragment of its pathway.

1. 3-oxoacyl-[acyl-carrier-protein] reductase (n-C4:0), EC 1.1.1.100
   Acetoacetyl-ACP + H+ + NADPH <=> (3R)-3-Hydroxyacyl-[acyl-carrier protein] + NADP+  (cytosol)
   Genes: WP_023357772.1 or WP_023359322.1 or WP_023562146.1

2. 3-hydroxyacyl-[acyl-carrier-protein] dehydratase (n-C4:0), EC 4.2.1.58
   (3R)-3-Hydroxyacyl-[acyl-carrier protein] => But-2-enoyl-[acyl-carrier protein] + H2O  (cytosol)

3. Enoyl-[acyl-carrier-protein] reductase (NADPH) (n-C4:0), EC 2.3.1.86
   But-2-enoyl-[acyl-carrier protein] + H+ + NADPH => Butyryl-ACP (n-C4:0ACP) + NADP+  (cytosol)

4. 3-oxoacyl-[acyl-carrier-protein] synthase (n-C6:0), EC 2.3.1.86
   Butyryl-ACP (n-C4:0ACP) + H+ + Malonyl-[acyl-carrier protein] => 3-Oxohexanoyl-[acyl-carrier protein] + Acyl carrier protein + CO2  (cytosol)
   Genes: WP_023359557.1 or WP_023362572.1

5. 3-oxoacyl-[acyl-carrier-protein] reductase (n-C6:0), EC 2.3.1.86
   3-Oxohexanoyl-[acyl-carrier protein] + H+ + NADPH <=> (R)-3-Hydroxyhexanoyl-[acyl-carrier protein] + NADP+  (cytosol)
   Genes: WP_023357772.1 or WP_023359322.1 or WP_023562146.1

6. 3-hydroxyacyl-[acyl-carrier-protein] dehydratase (n-C6:0), EC 4.2.1.59
   (R)-3-Hydroxyhexanoyl-[acyl-carrier protein] => H2O + Trans-Hex-2-enoyl-[acyl-carrier protein]  (cytosol)

7. Enoyl-[acyl-carrier-protein] reductase (NADH) (n-C6:0), EC 2.3.1.-
   H+ + NADH + Trans-Hex-2-enoyl-[acyl-carrier protein] => Hexanoyl-ACP (n-C6:0ACP) + NAD+  (cytosol)

8. 3-oxoacyl-[acyl-carrier-protein] synthase (n-C8:0), EC 2.3.1.86
   H+ + Hexanoyl-ACP (n-C6:0ACP) + Malonyl-[acyl-carrier protein] => 3-Oxooctanoyl-[acyl-carrier protein] + Acyl carrier protein + CO2  (cytosol)
   Genes: WP_023359557.1 or WP_023362572.1

9. 3-oxoacyl-[acyl-carrier-protein] reductase (n-C8:0), EC 2.3.1.86
   3-Oxooctanoyl-[acyl-carrier protein] + H+ + NADPH <=> (R)-3-Hydroxyoctanoyl-[acyl-carrier protein] + NADP+  (cytosol)
   Genes: WP_023357772.1 or WP_023359322.1 or WP_023562146.1

10. Acyl-[acyl-carrier-protein] synthetase (n-C14:0), EC 6.2.1.20
   Acyl carrier protein + ATP + Tetradecanoate (n-C14:0) => AMP + Myristoyl-ACP (n-C14:0ACP) + Diphosphate  (cytosol)
   Genes: WP_023357773.1 or (WP_023357773.1 and WP_023359558.1)

11. 3-oxoacyl-[acyl-carrier-protein] synthase (n-C16:0), EC 2.3.1.86
   H+ + Malonyl-[acyl-carrier protein] + Myristoyl-ACP (n-C14:0ACP) => 3-Oxohexadecanoyl-[acyl-carrier protein] + Acyl carrier protein + CO2  (cytosol)
   Genes: WP_023359557.1 or WP_023362572.1

12. 3-oxoacyl-[acyl-carrier-protein] reductase (n-C16:0), EC 2.3.1.86
   3-Oxohexadecanoyl-[acyl-carrier protein] + H+ + NADPH <=> R-3-hydroxypalmitoyl-[acyl-carrier protein] + NADP+  (cytosol)
   Genes: WP_023357772.1 or WP_023359322.1 or WP_023562146.1

13. 3-hydroxyacyl-[acyl-carrier-protein] dehydratase (n-C16:0), EC 4.2.1.59
   R-3-hydroxypalmitoyl-[acyl-carrier protein] => H2O + Trans-Hexadec-2-enoyl-[acyl-carrier protein]  (cytosol)

14. Enoyl-[acyl-carrier-protein] reductase (NADH) (n-C16:0), EC 1.3.1.9
   H+ + NADH + Trans-Hexadec-2-enoyl-[acyl-carrier protein] => NAD+ + Palmitoyl-ACP (n-C16:0ACP)  (cytosol)

15. 3-oxoacyl-[acyl-carrier-protein] synthase (n-C18:0), EC 2.3.1.41
   H+ + Malonyl-[acyl-carrier protein] + Palmitoyl-ACP (n-C16:0ACP) => 3-Oxooctadecanoyl-[acyl-carrier protein] + Acyl carrier protein + CO2  (cytosol)
   Genes: WP_023362572.1

16. 3-oxoacyl-[acyl-carrier-protein] reductase (n-C18:0), EC 1.1.1.100
   3-Oxooctadecanoyl-[acyl-carrier protein] + H+ + NADPH <=> (R)-3-Hydroxyoctadecanoyl-[acyl-carrier protein] + NADP+  (cytosol)
   Genes: WP_023357772.1 or WP_023359322.1 or WP_023562146.1

17. 3-hydroxyacyl-[acyl-carrier-protein] dehydratase (n-C18:0), EC 4.2.1.61
   (R)-3-Hydroxyoctadecanoyl-[acyl-carrier protein] => H2O + Trans-octadec-2-enoyl-[acyl-carrier protein]  (cytosol)

18. Enoyl-[acyl-carrier-protein] reductase (NADH) (n-C18:0), EC 1.3.1.9
   H+ + NADH + Trans-octadec-2-enoyl-[acyl-carrier protein] => NAD+ + Octadecanoyl-ACP (n-C18:0ACP)  (cytosol)

19. Acyl-[acyl-carrier-protein] synthetase  (n-C14:1), EC 6.2.1.20
   Acyl carrier protein + ATP + Tetradecenoate (n-C14:1) => AMP + Diphosphate + Cis-tetradec-7-enoyl-[acyl-carrier protein] (n-C14:1)  (cytosol)
   Genes: WP_023357773.1 or (WP_023357773.1 and WP_023359558.1)

20. 3-oxoacyl-[acyl-carrier-protein] synthase (n-C16:1), EC 2.3.1.41
   H+ + Malonyl-[acyl-carrier protein] + Cis-tetradec-7-enoyl-[acyl-carrier protein] (n-C14:1) => 3-oxo-cis-palm-9-eoyl-[acyl-carrier protein] + Acyl carrier protein + CO2  (cytosol)
   Genes: WP_023362572.1

21. 3-oxoacyl-[acyl-carrier-protein] reductase (n-C16:1), EC 1.1.1.100
   3-oxo-cis-palm-9-eoyl-[acyl-carrier protein] + H+ + NADPH => (R)-3-hydroxy-cis-palm-9-eoyl-[acyl-carrier protein] + NADP+  (cytosol)
   Genes: WP_023357772.1 or WP_023359322.1 or WP_023562146.1

22. 3-hydroxyacyl-[acyl-carrier-protein] dehydratase (n-C16:1), EC 4.2.1.61
   (R)-3-hydroxy-cis-palm-9-eoyl-[acyl-carrier protein] => H2O + Trans-3-cis-9-palmitoleoyl-[acyl-carrier protein]  (cytosol)

23. Enoyl-[acyl-carrier-protein] reductase (NADH) (n-C16:1), EC 1.3.1.9
   H+ + NADH + Trans-3-cis-9-palmitoleoyl-[acyl-carrier protein] => Cis-hexadec-9-enoyl-[acyl-carrier protein] (n-C16:1) + NAD+  (cytosol)

24. 3-oxoacyl-[acyl-carrier-protein] synthase (n-C18:1), EC 2.3.1.179
   H+ + Cis-hexadec-9-enoyl-[acyl-carrier protein] (n-C16:1) + Malonyl-[acyl-carrier protein] => 3-oxo-cis-vacc-11-enoyl-[acyl-carrier protein] + Acyl carrier protein + CO2  (cytosol)
   Genes: WP_023362572.1

25. 3-oxoacyl-[acyl-carrier-protein] reductase (n-C18:1), EC 1.1.1.100
   3-oxo-cis-vacc-11-enoyl-[acyl-carrier protein] + H+ + NADPH => (R)-3-hydroxy-cis-vacc-11-enoyl-[acyl-carrier protein] + NADP+  (cytosol)
   Genes: WP_023357772.1 or WP_023359322.1 or WP_023562146.1

26. 3-hydroxyacyl-[acyl-carrier-protein] dehydratase (n-C18:1), EC 4.2.1.61
   (R)-3-hydroxy-cis-vacc-11-enoyl-[acyl-carrier protein] => H2O + Trans-3-cis-11-vacceoyl-[acyl-carrier protein]  (cytosol)

27. Enoyl-[acyl-carrier-protein] reductase (NADH) (n-C18:1), EC 1.3.1.9
   H+ + NADH + Trans-3-cis-11-vacceoyl-[acyl-carrier protein] => NAD+ + Cis-octadec-11-enoyl-[acyl-carrier protein] (n-C18:1)  (cytosol)

28. Acyl-[acyl-carrier-protein] synthetase  (n-C16:0), EC 6.2.1.20
   Acyl carrier protein + ATP + Hexadecanoate (n-C16:0) => AMP + Palmitoyl-ACP (n-C16:0ACP) + Diphosphate  (cytosol)
   Genes: WP_023357773.1 or (WP_023357773.1 and WP_023359558.1)

29. Acyl-[acyl-carrier-protein] synthetase  (n-C16:1)
   Acyl carrier protein + ATP + Hexadecenoate (n-C16:1) => AMP + Cis-hexadec-9-enoyl-[acyl-carrier protein] (n-C16:1) + Diphosphate  (cytosol)
   Genes: WP_023357773.1 or (WP_023357773.1 and WP_023359558.1)

30. Acyl-[acyl-carrier-protein] synthetase  (n-C18:1)
   Acyl carrier protein + ATP + Octadecenoate (n-C18:1) => AMP + Cis-octadec-11-enoyl-[acyl-carrier protein] (n-C18:1) + Diphosphate  (cytosol)
   Genes: WP_023357773.1 or (WP_023357773.1 and WP_023359558.1)

31. Acyl-[acyl-carrier-protein] synthetase  (n-C18:0), EC 6.2.1.20
   Acyl carrier protein + ATP + Octadecanoate (n-C18:0) => AMP + Octadecanoyl-ACP (n-C18:0ACP) + Diphosphate  (cytosol)
   Genes: WP_023357773.1 or (WP_023357773.1 and WP_023359558.1)

32. Acyl-[acyl-carrier-protein] synthetase  (n-C12:0), EC 6.2.1.
   Acyl carrier protein + ATP + Dodecanoate (n-C12:0) => AMP + Dodecanoyl-ACP (n-C12:0ACP) + Diphosphate  (cytosol)
   Genes: WP_023357773.1 or (WP_023357773.1 and WP_023359558.1)

33. 3-oxoacyl-[acyl-carrier-protein] synthase (n-C14:0), EC 2.3.1.86
   Dodecanoyl-ACP (n-C12:0ACP) + H+ + Malonyl-[acyl-carrier protein] => 3-Oxotetradecanoyl-[acyl-carrier protein] + Acyl carrier protein + CO2  (cytosol)
   Genes: WP_023359557.1 or WP_023362572.1

34. 3-oxoacyl-[acyl-carrier-protein] reductase (n-C14:0), EC 2.3.1.86
   3-Oxotetradecanoyl-[acyl-carrier protein] + H+ + NADPH <=> (R)-3-Hydroxytetradecanoyl-[acyl-carrier protein] + NADP+  (cytosol)
   Genes: WP_023357772.1 or WP_023359322.1 or WP_023562146.1

35. Acyl-[acyl-carrier-protein] synthetase  (n-C10:0), EC 6.2.1.20
   Acyl carrier protein + ATP + Decanoate (n-C10:0) => AMP + Decanoyl-ACP (n-C10:0ACP) + Diphosphate  (cytosol)
   Genes: WP_023357773.1 or (WP_023357773.1 and WP_023359558.1)

36. 3-oxoacyl-[acyl-carrier-protein] synthase (n-C12:0), EC 2.3.1.86
   Decanoyl-ACP (n-C10:0ACP) + H+ + Malonyl-[acyl-carrier protein] => 3-Oxododecanoyl-[acyl-carrier protein] + Acyl carrier protein + CO2  (cytosol)
   Genes: WP_023359557.1 or WP_023362572.1

37. 3-oxoacyl-[acyl-carrier-protein] reductase (n-C12:0), EC 2.3.1.86
   3-Oxododecanoyl-[acyl-carrier protein] + H+ + NADPH <=> (R)-3-Hydroxydodecanoyl-[acyl-carrier protein] + NADP+  (cytosol)
   Genes: WP_023357772.1 or WP_023359322.1 or WP_023562146.1

38. Acyl-[acyl-carrier-protein] synthetase  (n-C8:0), EC 6.2.1.
   Acyl carrier protein + ATP + Octanoate (n-C8:0) => AMP + Octanoyl-ACP (n-C8:0ACP) + Diphosphate  (cytosol)
   Genes: WP_023357773.1 or (WP_023357773.1 and WP_023359558.1)

39. 3-oxoacyl-[acyl-carrier-protein] synthase (n-C10:0), EC 2.3.1.86
   H+ + Malonyl-[acyl-carrier protein] + Octanoyl-ACP (n-C8:0ACP) => 3-Oxodecanoyl-[acyl-carrier protein] + Acyl carrier protein + CO2  (cytosol)
   Genes: WP_023359557.1 or WP_023362572.1

40. 3-oxoacyl-[acyl-carrier-protein] reductase (n-C10:0), EC 2.3.1.86
   3-Oxodecanoyl-[acyl-carrier protein] + H+ + NADPH <=> (R)-3-Hydroxydecanoyl-[acyl-carrier protein] + NADP+  (cytosol)
   Genes: WP_023357772.1 or WP_023359322.1 or WP_023562146.1

41. D-alanine-D-alanine ligase (reversible), EC 6.3.2.4
   2 D-Alanine + ATP <=> ADP + D-Alanyl-D-alanine + H+ + Phosphate  (cytosol)
   Genes: WP_023363845.1 or WP_023561915.1 or WP_023562379.1 or WP_041841612.1

42. UDP-N-acetylmuramoyl-L-alanyl-D-glutamyl-meso-2,6-diaminopimeloyl-D-alanyl-D-alanine synthetase, EC 6.3.2.10
   D-Alanyl-D-alanine + ATP + UDP-N-acetylmuramoyl-L-alanyl-D-gamma-glutamyl-meso-2,6-diaminopimelate => ADP + H+ + Phosphate + UDP-N-acetylmuramoyl-L-alanyl-D-glutamyl-meso-2,6-diaminopimeloyl-D-alanyl-D-alanine  (cytosol)
   Genes: WP_041840751.1

43. Phospho-N-acetylmuramoyl-pentapeptide-transferase (meso-2,6-diaminopimelate), EC 2.7.8.13
   Undecaprenyl phosphate + UDP-N-acetylmuramoyl-L-alanyl-D-glutamyl-meso-2,6-diaminopimeloyl-D-alanyl-D-alanine => Undecaprenyl-diphospho-N-acetylmuramoyl-L-alanyl-D-glutamyl-meso-2,6-diaminopimeloyl-D-alanyl-D-alanine + UMP  (cytosol)
   Genes: WP_023360021.1

44. UDP-N-acetylglucosamine-N-acetylmuramyl-(pentapeptide)pyrophosphoryl-undecaprenol N-acetylglucosamine transferase, EC 2.4.1.227
   UDP-N-acetyl-D-glucosamine + Undecaprenyl-diphospho-N-acetylmuramoyl-L-alanyl-D-glutamyl-meso-2,6-diaminopimeloyl-D-alanyl-D-alanine => H+ + Undecaprenyl-diphospho-N-acetylmuramoyl-(N-acetylglucosamine)-L-ala-D-glu-meso-2,6-diaminopimeloyl-D-ala-D-ala + UDP  (cytosol)
   Genes: WP_023360025.1

45. PBP substrate translocator
   Undecaprenyl-diphospho-N-acetylmuramoyl-(N-acetylglucosamine)-L-ala-D-glu-meso-2,6-diaminopimeloyl-D-ala-D-ala [cytosol] <=> Undecaprenyl-diphospho-N-acetylmuramoyl-(N-acetylglucosamine)-L-ala-D-glu-meso-2,6-diaminopimeloyl-D-ala-D-ala [extracellular space]
   Genes: WP_041840477.1

46. Murein polymerizing transglycosylase 2 (three linked units)
   Two linked disacharide pentapeptide murein units (uncrosslinked, middle of chain) + Undecaprenyl-diphospho-N-acetylmuramoyl-(N-acetylglucosamine)-L-ala-D-glu-meso-2,6-diaminopimeloyl-D-ala-D-ala => H+ + Three linked disacharide pentapeptide murein units (uncrosslinked, middle of chain) + Undecaprenyl diphosphate  (extracellular space)
   Genes: WP_023562919.1

47. Murein crosslinking transpeptidase 1A:(A2pm->D-ala) (periplasm)
   Three linked disacharide pentapeptide murein units (uncrosslinked, middle of chain) => 2 D-Alanine + Three disacharide linked murein units (pentapeptide crosslinked tetrapeptide (A2pm->D-ala) tetrapeptide corsslinked tetrapeptide (A2pm->D-ala)) (middle of chain)  (extracellular space)
   Genes: WP_023562919.1

48. Murein polymerizing transglycosylase
   2 Undecaprenyl-diphospho-N-acetylmuramoyl-(N-acetylglucosamine)-L-ala-D-glu-meso-2,6-diaminopimeloyl-D-ala-D-ala => 2 H+ + Two linked disacharide pentapeptide murein units (uncrosslinked, middle of chain) + 2 Undecaprenyl diphosphate  (extracellular space)
   Genes: WP_023562919.1

49. Murein crosslinking transpeptidase 1A:(A2pm->D-ala) (periplasm)
   Two linked disacharide pentapeptide murein units (uncrosslinked, middle of chain) => D-Alanine + Two disacharide linked murein units, pentapeptide crosslinked tetrapeptide (A2pm->D-ala) (middle of chain)  (extracellular space)
   Genes: WP_023562919.1

50. Murein crosslinking transpeptidase 1B:(A2pm->A2pm) (periplasm)
   Two linked disacharide pentapeptide murein units (uncrosslinked, middle of chain) => D-Alanyl-D-alanine + Two disacharide linked murein units, pentapeptide corsslinked tripeptide (A2pm->A2pm) (middle of chain)  (extracellular space)
   Genes: WP_023562919.1

51. Fatty-acid-CoA ligase (decanoate transport via vectoral Co-A coupling)
   ATP [cytosol] + CoA [cytosol] + Decanoate (n-C10:0) [periplasm] + H+ [periplasm] => AMP [cytosol] + Decanoyl-CoA (n-C10:0CoA) [cytosol] + H+ [cytosol] + Diphosphate [cytosol]
   Genes: WP_023357773.1 or WP_023560196.1 or WP_023561540.1 or WP_084298284.1

52. Fatty-acid-CoA thioesterase (decanoate), EC 3.1.2.2
   Decanoyl-CoA (n-C10:0CoA) + H2O => CoA + Decanoate (n-C10:0) + H+  (cytosol)
   Genes: WP_041840762.1

53. Fatty-acid-CoA ligase (dodecanoate transport via vectoral Co-A coupling)
   ATP [cytosol] + CoA [cytosol] + Dodecanoate (n-C12:0) [periplasm] + H+ [periplasm] => AMP [cytosol] + Dodecanoyl-CoA (n-C12:0CoA) [cytosol] + H+ [cytosol] + Diphosphate [cytosol]
   Genes: WP_023357773.1 or WP_023560196.1 or WP_023561540.1 or WP_084298284.1

54. Fatty-acid-CoA thioesterase (dodecanoate), EC 3.1.2.2
   Dodecanoyl-CoA (n-C12:0CoA) + H2O => CoA + Dodecanoate (n-C12:0) + H+  (cytosol)
   Genes: WP_041840762.1

55. Fatty-acid-CoA ligase (tetradecanoate transport via vectoral Co-A coupling)
   ATP [cytosol] + CoA [cytosol] + H+ [periplasm] + Tetradecanoate (n-C14:0) [periplasm] => AMP [cytosol] + H+ [cytosol] + Diphosphate [cytosol] + Tetradecanoyl-CoA (n-C14:0CoA) [cytosol]
   Genes: WP_023357773.1 or WP_023560196.1 or WP_023561540.1 or WP_084298284.1

56. Fatty-acid-CoA thioesterase (tetradecanoate), EC 3.1.2.2
   H2O + Tetradecanoyl-CoA (n-C14:0CoA) => CoA + H+ + Tetradecanoate (n-C14:0)  (cytosol)
   Genes: WP_023358943.1 or WP_041840762.1

57. Fatty-acid-CoA ligase (tetradecenoate transport via vectoral Co-A coupling)
   ATP [cytosol] + CoA [cytosol] + H+ [periplasm] + Tetradecenoate (n-C14:1) [periplasm] => AMP [cytosol] + H+ [cytosol] + Diphosphate [cytosol] + Tetradecenoyl-CoA (n-C14:1CoA) [cytosol]
   Genes: WP_023357773.1 or WP_023561540.1 or WP_084298284.1

58. Fatty-acid-CoA thioesterase (tetradecenoate)
   H2O + Tetradecenoyl-CoA (n-C14:1CoA) => CoA + H+ + Tetradecenoate (n-C14:1)  (cytosol)
   Genes: WP_041840762.1

59. Fatty-acid-CoA ligase (hexadecanoate transport via vectoral Co-A coupling)
   ATP [cytosol] + CoA [cytosol] + H+ [periplasm] + Hexadecanoate (n-C16:0) [periplasm] => AMP [cytosol] + H+ [cytosol] + Palmitoyl-CoA (n-C16:0CoA) [cytosol] + Diphosphate [cytosol]
   Genes: WP_023357773.1 or WP_023560196.1 or WP_023561540.1 or WP_084298284.1

60. Fatty-acid-CoA thioesterase (hexadecanoate), EC 3.1.2.22
   H2O + Palmitoyl-CoA (n-C16:0CoA) => CoA + H+ + Hexadecanoate (n-C16:0)  (cytosol)
   Genes: WP_023358943.1 or WP_041840762.1

61. Fatty-acid-CoA ligase (hexadecenoate transport via vectoral Co-A coupling)
   ATP [cytosol] + CoA [cytosol] + H+ [periplasm] + Hexadecenoate (n-C16:1) [periplasm] => AMP [cytosol] + H+ [cytosol] + Hexadecenoyl-CoA (n-C16:1CoA) [cytosol] + Diphosphate [cytosol]
   Genes: WP_023357773.1 or WP_023561540.1 or WP_084298284.1

62. Fatty-acid-CoA thioesterase (hexadecenoate)
   H2O + Hexadecenoyl-CoA (n-C16:1CoA) => CoA + H+ + Hexadecenoate (n-C16:1)  (cytosol)
   Genes: WP_023358943.1 or WP_041840762.1

63. Fatty-acid-CoA ligase (octadecanoate transport via vectoral Co-A coupling)
   ATP [cytosol] + CoA [cytosol] + H+ [periplasm] + Octadecanoate (n-C18:0) [periplasm] => AMP [cytosol] + H+ [cytosol] + Diphosphate [cytosol] + Stearoyl-CoA (n-C18:0CoA) [cytosol]
   Genes: WP_023357773.1 or WP_023561540.1 or WP_084298284.1

64. Fatty-acid-CoA thioesterase (octadecanoate), EC 3.1.2.2
   H2O + Stearoyl-CoA (n-C18:0CoA) => CoA + H+ + Octadecanoate (n-C18:0)  (cytosol)
   Genes: WP_041840762.1

65. Fatty-acid-CoA ligase (octadecenoate transport via vectoral Co-A coupling)
   ATP [cytosol] + CoA [cytosol] + H+ [periplasm] + Octadecenoate (n-C18:1) [periplasm] => AMP [cytosol] + H+ [cytosol] + Octadecenoyl-CoA (n-C18:1CoA) [cytosol] + Diphosphate [cytosol]
   Genes: WP_023357773.1 or WP_023561540.1 or WP_084298284.1

66. Fatty-acid-CoA thioesterase (octadecenoate)
   H2O + Octadecenoyl-CoA (n-C18:1CoA) => CoA + H+ + Octadecenoate (n-C18:1)  (cytosol)
   Genes: WP_041840762.1

67. Fatty-acid-CoA ligase (hexanoate transport via vectoral Co-A coupling)
   ATP [cytosol] + CoA [cytosol] + H+ [periplasm] + Hexanoate (n-C6:0) [periplasm] => AMP [cytosol] + H+ [cytosol] + Hexanoyl-CoA (n-C6:0CoA) [cytosol] + Diphosphate [cytosol]
   Genes: WP_023357773.1 or WP_023560196.1 or WP_023561540.1 or WP_084298284.1

68. Fatty-acid-CoA thioesterase (hexanoate)
   H2O + Hexanoyl-CoA (n-C6:0CoA) => CoA + H+ + Hexanoate (n-C6:0)  (cytosol)
   Genes: WP_041840762.1

69. Fatty-acid-CoA ligase (octanoate transport via vectoral Co-A coupling)
   ATP [cytosol] + CoA [cytosol] + H+ [periplasm] + Octanoate (n-C8:0) [periplasm] => AMP [cytosol] + H+ [cytosol] + Octanoyl-CoA (n-C8:0CoA) [cytosol] + Diphosphate [cytosol]
   Genes: WP_023357773.1 or WP_023560196.1 or WP_023561540.1 or WP_084298284.1

70. Fatty-acid-CoA thioesterase (octanoate)
   H2O + Octanoyl-CoA (n-C8:0CoA) => CoA + H+ + Octanoate (n-C8:0)  (cytosol)
   Genes: WP_041840762.1

71. Glucosamine-1-phosphate N-acetyltransferase, EC 2.3.1.157
   Acetyl-CoA + D-Glucosamine 1-phosphate => N-Acetyl-D-glucosamine 1-phosphate + CoA + H+  (cytosol)
   Genes: WP_023359805.1 or WP_041841490.1

72. UDP-N-acetylglucosamine diphosphorylase, EC 2.7.7.23
   N-Acetyl-D-glucosamine 1-phosphate + H+ + UTP => Diphosphate + UDP-N-acetyl-D-glucosamine  (cytosol)
   Genes: WP_023359805.1 or WP_041841490.1

73. UDP-N-acetylglucosamine 1-carboxyvinyltransferase, EC 2.5.1.7
   Phosphoenolpyruvate + UDP-N-acetyl-D-glucosamine => Phosphate + UDP-N-acetyl-3-O-(1-carboxyvinyl)-D-glucosamine  (cytosol)
   Genes: WP_023359761.1 or WP_023562051.1

74. UDP-N-acetylenolpyruvoylglucosamine reductase, EC 1.3.1.98
   H+ + NADPH + UDP-N-acetyl-3-O-(1-carboxyvinyl)-D-glucosamine => NADP+ + UDP-N-acetylmuramate  (cytosol)
   Genes: WP_052359584.1

75. UDP-N-acetylmuramoyl-L-alanine synthetase, EC 6.3.2.8
   L-Alanine + ATP + UDP-N-acetylmuramate => ADP + H+ + Phosphate + UDP-N-acetylmuramoyl-L-alanine  (cytosol)
   Genes: WP_023360027.1

76. UDP-N-acetylmuramoyl-L-alanyl-D-glutamate synthetase, EC 6.3.2.9
   ATP + D-Glutamate + UDP-N-acetylmuramoyl-L-alanine => ADP + H+ + Phosphate + UDP-N-acetylmuramoyl-L-alanyl-D-glutamate  (cytosol)
   Genes: WP_023360477.1

77. UDP-N-acetylmuramoyl-L-alanyl-D-glutamyl-meso-2,6-diaminopimelate synthetase, EC 6.3.2.13
   Meso-2,6-Diaminoheptanedioate + ATP + UDP-N-acetylmuramoyl-L-alanyl-D-glutamate => ADP + H+ + Phosphate + UDP-N-acetylmuramoyl-L-alanyl-D-gamma-glutamyl-meso-2,6-diaminopimelate  (cytosol)
   Genes: WP_023360017.1 or WP_041841983.1

78. Alpha-D-glucose cytidylyltransferase, EC 2.7.7.33
   CTP + D-Glucose 1-phosphate + H+ <=> Diphosphate + CDP-glucose  (cytosol)

79. CDP glucose 4 6 dehydratase, EC 4.2.1.45
   CDP-glucose => H2O + CDP-4-dehydro-6-deoxy-D-glucose  (cytosol)

80. CDP 4 dehydro 6 deoxyglucose reductase
   H+ + NADH + CDP-4-dehydro-6-deoxy-D-glucose => H2O + NAD+ + CDP-4-dehydro-3-6-dideoxy-D-glucose  (cytosol)

81. CDP abequose synthase
   H+ + NADH + CDP-4-dehydro-3-6-dideoxy-D-glucose => NAD+ + CDP-abequose  (cytosol)

82. Glucose-1-phosphate thymidylyltransferase, EC 2.7.7.24
   DTTP + D-Glucose 1-phosphate + H+ => DTDPglucose + Diphosphate  (cytosol)
   Genes: WP_041842277.1

83. DTDPglucose 4,6-dehydratase, EC 4.2.1.46
   DTDPglucose => DTDP-4-dehydro-6-deoxy-D-glucose + H2O  (cytosol)
   Genes: WP_023360630.1 or WP_023361558.1 or WP_041842621.1

84. DTDP-4-dehydrorhamnose 3,5-epimerase, EC 5.1.3.13
   DTDP-4-dehydro-6-deoxy-D-glucose => DTDP-4-dehydro-6-deoxy-L-mannose  (cytosol)
   Genes: WP_023361554.1

85. DTDP-4-dehydrorhamnose reductase, EC 1.1.1.133
   DTDP-4-dehydro-6-deoxy-L-mannose + H+ + NADPH => DTDP-L-rhamnose + NADP+  (cytosol)
   Genes: WP_041842278.1

86. UTP-glucose-1-phosphate uridylyltransferase (irreversible), EC 2.7.7.9
   D-Glucose 1-phosphate + H+ + UTP => Diphosphate + UDPglucose  (cytosol)
   Genes: WP_041843350.1

87. UDPglucose 6-dehydrogenase, EC 1.1.1.22
   H2O + 2 NAD+ + UDPglucose => 3 H+ + 2 NADH + UDP-D-glucuronate  (cytosol)
   Genes: WP_023360632.1 or WP_023361550.1 or WP_023560068.1 or WP_023561869.1

88. Glutamine-fructose-6-phosphate transaminase, EC 2.6.1.16
   D-Fructose 6-phosphate + L-Glutamine => D-Glucosamine 6-phosphate + L-Glutamate  (cytosol)
   Genes: WP_023358282.1 or WP_023562209.1

89. Phosphoglucosamine mutase, EC 5.4.2.10
   D-Glucosamine 1-phosphate <=> D-Glucosamine 6-phosphate  (cytosol)
   Genes: WP_023363824.1

90. Glutamate racemase, EC 5.1.1.3
   D-Glutamate <=> L-Glutamate  (cytosol)

91. Mannose-1-phosphate guanylyltransferase (GDP), EC 2.7.7.22
   GDP + H+ + D-Mannose 1-phosphate => GDP-D-mannose + Phosphate  (cytosol)
   Genes: WP_023358947.1

92. GDP-mannose mannosyl hydrolase
   GDP-D-mannose + H2O => GDP + H+ + D-Mannose  (cytosol)

93. Myo-inositol 1-phosphatase, EC 3.1.3.25
   H2O + 1D-myo-Inositol 1-phosphate => Myo-Inositol + Phosphate  (cytosol)
   Genes: WP_023358034.1 or WP_023360549.1 or WP_023363356.1 or WP_023561524.1 or WP_023561656.1

94. O-antigen Acetyl-Transferase
   Acetyl-CoA + Undecaprenyl diphosphate galactose-rhamnose-mannose-abequose => CoA + Undecaprenyl diphosphate galactose-rhamnose-mannose-abequose-acetyl  (cytosol)

95. Undecaprenyl-diphosphatase
   H2O + Undecaprenyl diphosphate => H+ + Phosphate + Undecaprenyl phosphate  (cytosol)
   Genes: WP_023362906.1

Genes: WP_023357772.1, WP_023359322.1, WP_023562146.1, WP_023359557.1, WP_023362572.1, WP_023357773.1, WP_023359558.1, WP_023363845.1, WP_023561915.1, WP_023562379.1, WP_041841612.1, WP_041840762.1, WP_023358943.1, WP_023560196.1, WP_023561540.1, WP_084298284.1, WP_023359805.1, WP_041841490.1, WP_041842277.1, WP_041843350.1, WP_023358282.1, WP_023562209.1, WP_023358947.1, WP_023562919.1, WP_023358034.1, WP_023360549.1, WP_023363356.1, WP_023561524.1, WP_023561656.1, WP_023360021.1, WP_023363824.1, WP_023361554.1, WP_041842278.1, WP_023360630.1, WP_023361558.1, WP_041842621.1, WP_023360017.1, WP_041841983.1, WP_041840477.1, WP_023359761.1, WP_023562051.1, WP_023360025.1, WP_023360477.1, WP_023360027.1, WP_052359584.1, WP_023362906.1, WP_023360632.1, WP_023361550.1, WP_023560068.1, WP_023561869.1, WP_041840751.1